# SLC25A41
Organism: Homo sapiens
Evidence: text mining, prediction, high-throughput screens or automatic expansion of pathway diagrams; not curated as such by hand
Identifier: Q8N5S1
Protein name: Mitochondrial carrier protein SCaMC-3L

Text-mined or predicted regulation:
FOS (Protein c-Fos) regulates transcription of SLC25A41 [PAZAR, DoRothEA confidence D; PMID 20139302]
ZNF263 (Zinc finger protein 263) regulates transcription of SLC25A41 [PAZAR, DoRothEA confidence D; PMID 19887448]
Transcription factors without a cited paper, each regulates transcription of SLC25A41: CTCF, EGR1, ETS1 [PAZAR, DoRothEA confidence D]